AMP biosynthesis via de novo pathway in Hymenobacter sediminicola

Class: Purine metabolism. Proteins placed by automatic annotation (unreviewed entries).

Sub-pathway: AMP from IMP
Step 1 of 2: adenylosuccinate synthase (EC 6.3.4.4). Genes: purA (H4317_06295, A0A7G7WAL6)
  IMP + L-aspartate + GTP = N(6)-(1,2-dicarboxyethyl)-AMP + GDP + phosphate + 2 H(+) [RHEA:15753]
Step 2 of 2: adenylosuccinate lyase (EC 4.3.2.2). Genes: purB (H4317_06355, A0A7G7WAM3)
  (2S)-2-[5-amino-1-(5-phospho-beta-D-ribosyl)imidazole-4-carboxamido]succinate = 5-amino-1-(5-phospho-beta-D-ribosyl)imidazole-4-carboxamide + fumarate [RHEA:23920]
  N(6)-(1,2-dicarboxyethyl)-AMP = fumarate + AMP [RHEA:16853]
